Oxidoreductases: acting on the CH-CH group of donors (EC 1.3) in the metabolic network maranas_iRS1597 of Arabidopsis thaliana (Mouse-ear cress)

- Delta(24)-sterol reductase (R07498_LSQBKT_c_RSQBKT_): NADPH + H(+) + zymosterol => NADP(+) + 5alpha-cholest-8-en-3beta-ol [cytoplasm]. Genes: DWF1. EC 1.3.1.72
- 7-dehydrocholesterol reductase (R01451_LSQBKT_c_RSQBKT_): NADH + H(+) + 7-dehydrocholesterol => cholesterol + NAD(+) [cytoplasm]. Genes: AT1G50430. EC 1.3.1.21
- 12-oxophytodienoate reductase (R03401_LSQBKT_c_RSQBKT_): (9S,13S,15Z)-12-oxophyto-10,15-dienoate + NADPH + H(+) <=> NADP(+) + (1S,2S)-OPC-8 [cytoplasm]. Genes: AT1G76680. EC 1.3.1.42
- Delta(24)-sterol reductase (R03689_LSQBKT_c_RSQBKT_): NADP(+) + 24,25-dihydrolanosterol <=> NADPH + lanosterol + H(+) [cytoplasm]. Genes: DWF1. EC 1.3.1.72
- short-chain acyl-CoA dehydrogenase (R04432_LSQBKT_c_RSQBKT_): acryloyl-CoA + Reduced electron-transferring flavoprotein <=> propanoyl-CoA + Electron-transferring flavoprotein [cytoplasm]. Genes: IBR3. EC 1.3.8.1
- (R05395_LSQBKT_c_RSQBKT_): NADH + H(+) + 2,3-dihydroxy-DDT => NAD(+) + (1S,2S)-DDT-2,3-dihydrodiol [cytoplasm]. Genes: AT1G74470 or AT1G75280 or PRR2 or CER10. EC 1.3.1.-
- (R05396_LSQBKT_c_RSQBKT_): NADPH + H(+) + 2,3-dihydroxy-DDT => NADP(+) + (1S,2S)-DDT-2,3-dihydrodiol [cytoplasm]. Genes: AT1G74470 or AT1G75280 or PRR2 or CER10. EC 1.3.1.-
- chlorobenzene dihydrodiol dehydrogenase (R05397_LSQBKT_c_RSQBKT_): NADH + 2 H(+) + 3,6-dichlorocatechol <=> NAD(+) + 3,6-dichloro-cis-cyclohexa-3,5-diene-1,2-diol [cytoplasm]. Genes: AT1G75280. EC 1.3.1.119
- glutaryl-CoA dehydrogenase (acceptor) (R05579_LSQBKT_c_RSQBKT_): glutaryl-CoA + Acceptor => Reduced acceptor + (2E)-glutaconyl-CoA [cytoplasm]. EC 1.3.99.32
- (R06905_LSQBKT_c_RSQBKT_): naphthyl-2-methyl-succinyl-CoA => Naphthyl-2-methylene-succinyl-CoA [cytoplasm]. Genes: DET2. EC 1.3.99.-
- 3-oxo-5alpha-steroid 4-dehydrogenase (NADP(+)) (R07429_LSQBKT_c_RSQBKT_): NADPH + H(+) + campest-4-en-3-one => NADP(+) + 5alpha-campestan-3-one [cytoplasm]. Genes: DET2. EC 1.3.1.22
- 3-oxo-5alpha-steroid 4-dehydrogenase (NADP(+)) (R07447_LSQBKT_c_RSQBKT_): NADP(+) + (22S,24R)-22-hydroxy-5alpha-ergostan-3-one => NADPH + (22S)-22-hydroxycampest-4-en-3-one + H(+) [cytoplasm]. Genes: DET2. EC 1.3.1.22
- 7-dehydrocholesterol reductase (R07492_LSQBKT_c_RSQBKT_): 24-methylenecholesterol => 5-dehydroepisterol [cytoplasm]. Genes: AT1G50430. EC 1.3.1.21
- Delta(24)-sterol reductase (R07499_LSQBKT_c_RSQBKT_): NADP(+) + 4,4-dimethyl-5alpha-cholest-8-en-3beta-ol => NADPH + H(+) + 4,4-dimethyl-5alpha-cholesta-8,24-dien-3beta-ol [cytoplasm]. Genes: DWF1. EC 1.3.1.72
- (R07804_LSQBKT_c_RSQBKT_): (+)-(3S,4R)-3,4-dihydroxy-3,4-dihydrofluorene => 3,4-dihydroxyfluorene [cytoplasm]. Genes: AT1G75280 or PRR2. EC 1.3.1.-
- (R08105_LSQBKT_c_RSQBKT_): NAD(+) + 4-Fluorocyclohexadiene-cis,cis-1,2-diol => NADH + H(+) + 4-Fluorocatechol [cytoplasm]. Genes: AT1G75280 or PRR2. EC 1.3.1.-
- (R08123_LSQBKT_c_RSQBKT_): 3-fluorocatechol <=> 6-Fluorocyclohexadiene-cis,cis-1,2-diol-1-carboxylate [cytoplasm]. Genes: AT1G75280. EC 1.3.1.-
- Delta(14)-sterol reductase (R07483_LSQBKT_c_RSQBKT_): NADPH + H(+) + 4alpha-methyl-5alpha-ergosta-8,14,24(28)-trien-3beta-ol => NADP(+) + 4alpha-methylfecosterol [cytoplasm]. Genes: AT3G52940. EC 1.3.1.70
- prephenate dehydrogenase (R01728_LSQBKT_c_RSQBKT_): NAD(+) + prephenate => NADH + CO2 + 3-(4-hydroxyphenyl)pyruvate [cytoplasm]. EC 1.3.1.12
- (R02872_LSQBKT_c_RSQBKT_): NADPH + Presqualene diphosphate => diphosphate + squalene + NADP(+) + 2 H(+) [cytoplasm]. Genes: AT4G34640 or AT4G34650. EC 1.3.1.96, 2.5.1.21
- 7-dehydrocholesterol reductase (R01456_LSQBKT_c_RSQBKT_): NADPH + H(+) + 7-dehydrocholesterol => cholesterol + NADP(+) [cytoplasm]. Genes: AT1G50430. EC 1.3.1.21
- protochlorophyllide reductase (R03845_LSQBKT_c_RSQBKT_): NADPH + H(+) + protochlorophyllide => chlorophyllide a + NADP(+) [cytoplasm]. EC 1.3.1.33
- 2,4-dienoyl-CoA reductase [(2E)-enoyl-CoA-producing] (R04319_LSQBKT_c_RSQBKT_): NADP(+) + trans-2,3-Dehydroacyl-CoA <=> NADPH + a (2E,4E)-dienoyl-CoA [cytoplasm]. Genes: SDRB. EC 1.3.1.34
- enoyl-[acyl-carrier-protein] reductase (NADH) (R04429_LSQBKT_p_RSQBKT_): NADH + trans-but-2-enoyl-[acp] <=> NAD(+) + Butyryl-[acp] [periplasmic space]. EC 1.3.1.9
- enoyl-[acyl-carrier-protein] reductase (NADH) (R04429_LSQBKT_c_RSQBKT_): NADH + trans-but-2-enoyl-[acp] <=> NAD(+) + Butyryl-[acp] [cytoplasm]. EC 1.3.1.9
- (R04592_LSQBKT_c_RSQBKT_): FAD + 3alpha,7alpha,12alpha-Trihydroxy-5beta-cholestanoyl-CoA => FADH2 + 6 H(+) + (24E)-3alpha,7alpha,12alpha-trihydroxy-5beta-cholest-24-en-26-oyl-CoA [cytoplasm]. Genes: DET2. EC 1.3.99.-
- enoyl-[acyl-carrier-protein] reductase (NADH) (R04724_LSQBKT_p_RSQBKT_): NADH + trans-Dodec-2-enoyl-[acp] <=> NAD(+) + Dodecanoyl-[acyl-carrier protein] [periplasmic space]. EC 1.3.1.9
- enoyl-[acyl-carrier-protein] reductase (NADH) (R04724_LSQBKT_c_RSQBKT_): NADH + trans-Dodec-2-enoyl-[acp] <=> NAD(+) + Dodecanoyl-[acyl-carrier protein] [cytoplasm]. EC 1.3.1.9
- (R04910_LSQBKT_c_RSQBKT_): NADPH + 5-(3'-Carboxy-3'-oxopropenyl)-4,6-dihydroxypicolinate => NADP(+) + 5-(3'-carboxy-3'-oxopropyl)-4,6-dihydroxypicolinate [cytoplasm]. Genes: AT1G74470 or AT1G75280 or PRR2 or CER10. EC 1.3.1.-
- enoyl-[acyl-carrier-protein] reductase (NADH) (R04955_LSQBKT_p_RSQBKT_): NADH + trans-Hex-2-enoyl-[acp] <=> NAD(+) + Hexanoyl-[acp] [periplasmic space]. EC 1.3.1.9
- enoyl-[acyl-carrier-protein] reductase (NADH) (R04955_LSQBKT_c_RSQBKT_): NADH + trans-Hex-2-enoyl-[acp] <=> NAD(+) + Hexanoyl-[acp] [cytoplasm]. EC 1.3.1.9
- enoyl-[acyl-carrier-protein] reductase (NADH) (R04958_LSQBKT_p_RSQBKT_): NADH + trans-Oct-2-enoyl-[acp] <=> NAD(+) + octanoyl-[acyl-carrier protein] [periplasmic space]. EC 1.3.1.9
- enoyl-[acyl-carrier-protein] reductase (NADH) (R04958_LSQBKT_c_RSQBKT_): NADH + trans-Oct-2-enoyl-[acp] <=> NAD(+) + octanoyl-[acyl-carrier protein] [cytoplasm]. EC 1.3.1.9
- enoyl-[acyl-carrier-protein] reductase (NADH) (R04961_LSQBKT_p_RSQBKT_): NADH + trans-Dec-2-enoyl-[acp] <=> NAD(+) + decanoyl-[acyl-carrier protein] [periplasmic space]. EC 1.3.1.9
- enoyl-[acyl-carrier-protein] reductase (NADH) (R04961_LSQBKT_c_RSQBKT_): NADH + trans-Dec-2-enoyl-[acp] <=> NAD(+) + decanoyl-[acyl-carrier protein] [cytoplasm]. EC 1.3.1.9
- enoyl-[acyl-carrier-protein] reductase (NADH) (R04966_LSQBKT_p_RSQBKT_): NADH + trans-Tetradec-2-enoyl-[acp] <=> NAD(+) + myristoyl-[acyl-carrier protein] [periplasmic space]. EC 1.3.1.9
- enoyl-[acyl-carrier-protein] reductase (NADH) (R04966_LSQBKT_c_RSQBKT_): NADH + trans-Tetradec-2-enoyl-[acp] <=> NAD(+) + myristoyl-[acyl-carrier protein] [cytoplasm]. EC 1.3.1.9
- (R04969_LSQBKT_p_RSQBKT_): NADH + trans-Hexadec-2-enoyl-[acp] <=> NAD(+) + palmitoyl-[acyl-carrier protein] [periplasmic space]. EC 1.3.1.9
- (R04969_LSQBKT_c_RSQBKT_): NADH + trans-Hexadec-2-enoyl-[acp] <=> NAD(+) + palmitoyl-[acyl-carrier protein] [cytoplasm]. EC 1.3.1.9
- Delta(14)-sterol reductase (R05639_LSQBKT_c_RSQBKT_): NADP(+) + 4,4-dimethyl-5alpha-cholesta-8,24-dien-3beta-ol <=> NADPH + H(+) + 4,4-dimethyl-5alpha-cholesta-8,14,24-trien-3beta-ol [cytoplasm]. Genes: AT3G52940. EC 1.3.1.70
- (R07350_LSQBKT_c_RSQBKT_): NADP(+) + n-Alkanal <=> NADPH + Alk-2-enal [cytoplasm]. Genes: AT1G65560. EC 1.3.1.102, 1.3.1.74
- 7-dehydrocholesterol reductase (R07487_LSQBKT_c_RSQBKT_): isofucosterol => 5-Dehydroavenasterol [cytoplasm]. Genes: AT1G50430. EC 1.3.1.21
- Delta(24)-sterol reductase (R07488_LSQBKT_c_RSQBKT_): sitosterol + NADP(+) => NADPH + H(+) + isofucosterol [cytoplasm]. Genes: DWF1. EC 1.3.1.72
- enoyl-[acyl-carrier-protein] reductase (NADH) (R07765_LSQBKT_c_RSQBKT_): NADH + (2E)-Octadecenoyl-[acp] <=> NAD(+) + a stearoyl-[acp] [cytoplasm]. Genes: CER10. EC 1.3.1.9
- acyl-CoA oxidase (R07934_LSQBKT_c_RSQBKT_): (6Z,9Z,12Z,15Z,18Z,21Z)-tetracosahexaenoyl-CoA + FAD => FADH2 + 2 H(+) + (2E,6Z,9Z,12Z,15Z,18Z,21Z)-tetracosaheptaenoyl-CoA [cytoplasm]. Genes: ACX5 or ACX6 or ACX3 or ACX4 or AT4G16760 or AT5G65110. EC 1.3.3.6
- acyl-CoA oxidase (R07950_LSQBKT_c_RSQBKT_): (6Z,9Z,12Z,15Z,18Z)-tetracosapentaenoyl-CoA + FAD => (2E,6Z,9Z,12Z,15Z,18Z)-tetracosahexaenoyl-CoA + FADH2 + 2 H(+) [cytoplasm]. Genes: ACX5 or ACX6 or ACX3 or ACX4 or AT4G16760 or AT5G65110. EC 1.3.3.6
- protochlorophyllide reductase (R06286_LSQBKT_c_RSQBKT_): NADPH + H(+) + Divinylprotochlorophyllide => divinyl chlorophyllide a + NADP(+) [cytoplasm]. EC 1.3.1.33
- (R06943_LSQBKT_c_RSQBKT_): hexanedioyl-CoA + FAD <=> FADH2 + (E)-2,3-didehydroadipoyl-CoA + 2 H(+) [cytoplasm]. Genes: DET2. EC 1.3.99.-
- acyl-CoA oxidase (R03777_LSQBKT_x_RSQBKT_): octanoyl-CoA + FAD => FADH2 + (2E)-octenoyl-CoA + 2 H(+) [peroxisome]. Genes: ACX5 or ACX6 or ACX3 or ACX4 or AT4G16760 or AT5G65110 or IBR3. EC 1.3.3.6
- (R02661_LSQBKT_c_RSQBKT_): 2-methylpropanoyl-CoA + FAD => 2-methylpropenoyl-CoA + FADH2 + 2 H(+) [cytoplasm]. EC 1.3.8, 1.3.8.-, 1.3.99, 1.3.99.12
- acyl-CoA oxidase (R03857_LSQBKT_x_RSQBKT_): dodecanoyl-CoA + O2 => (2E)-dodecenoyl-CoA + H2O2 [peroxisome]. Genes: ACX5 or ACX6 or ACX3 or ACX4 or AT4G16760 or AT5G65110 or IBR3. EC 1.3.3.6
- acrylyl-CoA reductase (NADPH) (R00919_LSQBKT_c_RSQBKT_): acryloyl-CoA + NADPH + H(+) <=> propanoyl-CoA + NADP(+) [cytoplasm]. Genes: AT1G74470 or AT1G75280 or PRR2 or CER10. EC 1.3.1.84
- very-long-chain enoyl-CoA reductase (R07761_LSQBKT_c_RSQBKT_): octadecanoyl-CoA + NADP(+) => (2E)-octadecenoyl-CoA + NADPH + H(+) [cytoplasm]. Genes: CER10. EC 1.3.1.93
- (R04547_LSQBKT_c_RSQBKT_): (25R)-3alpha,7alpha-dihydroxy-5beta-cholestan-26-oyl-CoA + FAD => (24E)-3alpha,7alpha-dihydroxy-5beta-cholest-24-en-26-oyl-CoA + FADH2 + 2 H(+) [cytoplasm]. Genes: DET2. EC 1.3.99.-
- acyl-CoA oxidase (R04751_LSQBKT_x_RSQBKT_): hexanoyl-CoA + FAD => (2E)-hexenoyl-CoA + FADH2 + 2 H(+) [peroxisome]. Genes: ACX5 or ACX6 or ACX3 or ACX4 or AT4G16760 or AT5G65110 or IBR3. EC 1.3.3.6
- acyl-CoA oxidase (R04754_LSQBKT_x_RSQBKT_): decanoyl-CoA + FAD => FADH2 + (2E)-decenoyl-CoA + 2 H(+) [peroxisome]. Genes: ACX5 or ACX6 or ACX3 or ACX4 or AT4G16760 or AT5G65110 or IBR3. EC 1.3.3.6
- acyl-CoA oxidase (R07888_LSQBKT_c_RSQBKT_): FAD + OPC8-CoA => FADH2 + trans-2-Enoyl-OPC8-CoA + 2 H(+) [cytoplasm]. Genes: ACX5 or ACX6 or ACX3 or ACX4 or AT4G16760 or AT5G65110. EC 1.3.3.6
- acyl-CoA oxidase (R07892_LSQBKT_c_RSQBKT_): FAD + 2 H(+) + OPC-6-CoA => FADH2 + trans-2-Enoyl-OPC6-CoA [cytoplasm]. Genes: ACX5 or ACX6 or ACX3 or ACX4 or AT4G16760 or AT5G65110. EC 1.3.3.6
- acyl-CoA oxidase (R07896_LSQBKT_c_RSQBKT_): FAD + OPC4-CoA => FADH2 + trans-2-Enoyl-OPC4-CoA + 2 H(+) [cytoplasm]. Genes: ACX5 or ACX6 or ACX3 or ACX4 or AT4G16760 or AT5G65110. EC 1.3.3.6
- (R08092_LSQBKT_c_RSQBKT_): FADH2 + (2E)-5-Methylhexa-2,4-dienoyl-CoA + 2 H(+) <=> FAD + 5-Methylhex-4-enoyl-CoA [cytoplasm]. Genes: DET2. EC 1.3.99.-
- acyl-CoA oxidase (R03990_LSQBKT_x_RSQBKT_): tetradecanoyl-CoA + FAD => (2E)-tetradecenoyl-CoA + FADH2 + 2 H(+) [peroxisome]. Genes: ACX5 or ACX6 or ACX3 or ACX4 or AT4G16760 or AT5G65110 or IBR3. EC 1.3.3.6
- (R01279_LSQBKT_x_RSQBKT_): hexadecanoyl-CoA + FAD => (2E)-hexadecenoyl-CoA + FADH2 + 2 H(+) [peroxisome]. Genes: DET2. EC 1.3.8.7, 1.3.8.8
- (R04095_LSQBKT_c_RSQBKT_): 3-methylbutanoyl-CoA + FAD => 3-methylbut-2-enoyl-CoA + FADH2 + 2 H(+) [cytoplasm]. Genes: IBR3. EC 1.3.8.4
- succinate dehydrogenase (R00408_LSQBKT_m_RSQBKT_): FADH2 + 2 H(+) + fumarate <=> FAD + succinate [mitochondrion]. EC 1.3.5.1
- Delta(24)-sterol reductase (R07493_LSQBKT_c_RSQBKT_): NADP(+) + campesterol => NADPH + H(+) + 24-methylenecholesterol [cytoplasm]. Genes: DWF1. EC 1.3.1.72
- (R03172_LSQBKT_c_RSQBKT_): FAD + (2S)-2-methylbutanoyl-CoA => FADH2 + (2E)-2-methylbut-2-enoyl-CoA + 2 H(+) [cytoplasm]. EC 1.3.99.12, 1.3.99.3
- acyl-CoA oxidase (R01175_LSQBKT_x_RSQBKT_): butanoyl-CoA + O2 => (2E)-butenoyl-CoA + H2O2 [peroxisome]. Genes: ACX5 or ACX6 or ACX3 or ACX4 or AT4G16760 or AT5G65110 or IBR3. EC 1.3.3.6
- (R02979_LSQBKT_c_RSQBKT_): FADH2 + sphing-4-enine + 2 H(+) <=> FAD + sphinganine [cytoplasm]. Genes: DET2. EC 1.3.99.-
- dihydropyrimidine dehydrogenase (NADP(+)) (R00978_LSQBKT_c_RSQBKT_): uracil + NADPH + H(+) <=> NADP(+) + 5,6-dihydrouracil [cytoplasm]. EC 1.3.1.2
- dihydropyrimidine dehydrogenase (NADP(+)) (R01415_LSQBKT_c_RSQBKT_): NADP(+) + 5,6-dihydrothymine <=> thymine + NADPH + H(+) [cytoplasm]. EC 1.3.1.2
- Delta(24)-sterol reductase (R05703_LSQBKT_c_RSQBKT_): NADP(+) + lathosterol <=> NADPH + H(+) + 5alpha-cholesta-7,24-dien-3beta-ol [cytoplasm]. Genes: DWF1. EC 1.3.1.72
- coproporphyrinogen oxidase (R03220_LSQBKT_c_RSQBKT_): 2 CO2 + protoporphyrinogen IX + 2 H2O => 2 H(+) + O2 + coproporphyrinogen III [cytoplasm]. Genes: LIN2. EC 1.3.3.3
- Delta(24)-sterol reductase (R07507_LSQBKT_c_RSQBKT_): NADPH + H(+) + 7-dehydrodesmosterol => NADP(+) + 7-dehydrocholesterol [cytoplasm]. Genes: DWF1. EC 1.3.1.72
- dihydroorotate oxidase (fumarate) (R01867_LSQBKT_c_RSQBKT_): (S)-dihydroorotate + O2 <=> orotate + H2O2 [cytoplasm]. EC 1.3.98.1
- Delta(24)-sterol reductase (R01457_LSQBKT_c_RSQBKT_): NADPH + H(+) + desmosterol => cholesterol + NADP(+) [cytoplasm]. Genes: DWF1. EC 1.3.1.72
